A KEGG organism pathway
Organism: Gimibacter soli (Prokaryotes > Bacteria > Alphaproteobacteria > Gimibacter)
Derived from the reference map by orthology, which does not show that the pathway is active here.

Genes:
- PH603_09185: flagellar hook-basal body complex protein FliE [K02408]
- fliF (PH603_06420): flagellar basal-body MS-ring/collar protein FliF [K02409]
- fliG (PH603_06415): flagellar motor switch protein FliG [K02410]
- PH603_06410: FliH/SctL family protein [K02411]
- fliI (PH603_06350): flagellar protein export ATPase FliI [K02412; EC 7.4.2.8]
- PH603_06355: flagellar export protein FliJ [K02413]
- PH603_10610: hypothetical protein [K02415]
- PH603_10835: flagellar basal body-associated FliL family protein [K02415]
- fliM (PH603_10830): flagellar motor switch protein FliM [K02416]
- fliN (PH603_06405): flagellar motor switch protein FliN [K02417]
- PH603_07880: FliM/FliN family flagellar motor switch protein [K02417]
- fliO (PH603_09165): flagellar biosynthetic protein FliO [K02418]
- fliP (PH603_09160): flagellar type III secretion system pore protein FliP [K02419]
- fliQ (PH603_09190): flagellar biosynthesis protein FliQ [K02420]
- fliR (PH603_09195): flagellar biosynthetic protein FliR [K02421]
- flhA (PH603_06390): flagellar biosynthesis protein FlhA [K02400]
- flhB (PH603_09200): flagellar biosynthesis protein FlhB [K02401]
- flgB (PH603_09175): flagellar basal body rod protein FlgB [K02387]
- flgC (PH603_09180): flagellar basal body rod protein FlgC [K02388]
- PH603_06435: flagellar hook capping FlgD N-terminal domain-containing protein [K02389]
- PH603_06430: flagellar hook-basal body complex protein [K02390]
- PH603_10840: flagellar hook-basal body complex protein [K02391]
- flgG (PH603_10845): flagellar basal-body rod protein FlgG [K02392]
- flgH (PH603_10855): flagellar basal body L-ring protein FlgH [K02393]
- PH603_10880: flagellar basal body P-ring protein FlgI [K02394]
- PH603_10885: rod-binding protein [K02395]
- flgK (PH603_11915): flagellar hook-associated protein FlgK [K02396]
- PH603_11910: flagellin [K02397]
- PH603_03785: flagellin [K02406]
- PH603_05485: hypothetical protein [K02406]
- PH603_05490: flagellin [K02406]
- PH603_10895: flagellin [K02406]
- PH603_11005: flagellin [K02406]
- PH603_11010: flagellin [K02406]
- PH603_11015: flagellin [K02406]
- PH603_14125: flagellin [K02406]
- PH603_06400: MotA/TolQ/ExbB proton channel family protein [K02556]
- motA (PH603_09840): flagellar motor stator protein MotA [K02556]
- PH603_08285: flagellar motor protein MotB [K02557]
- PH603_10805: flagellar motor protein MotB [K02557]
- rpoD (PH603_05475): RNA polymerase sigma factor RpoD [K03086]
- rpoN (PH603_01935): RNA polymerase factor sigma-54 [K03092]
- PH603_06395: sigma-54 dependent transcriptional regulator [K10943]

The pathway described above: Flagellar assembly - Gimibacter soli
KEGG pathway gso02040
Class: Cellular Processes > Cell motility
